Pathway: Inositol phosphate metabolism - Tahibacter amnicola
KEGG pathway tamn00562
Organism: Tahibacter amnicola (Prokaryotes > Bacteria > other Gammaproteobacteria > Tahibacter)
Projected from a reference pathway through KEGG orthologs, so not all of it need apply to this organism.
Class: Metabolism > Carbohydrate metabolism

## Reactions
1D-myo-Inositol 3-phosphate => myo-Inositol. 1D-myo-Inositol 3-phosphate + H2O <=> myo-Inositol + Orthophosphate (R01187, EC 3.1.3.25). Catalysed by myo-inositol-1(or 4)-monophosphatase: N4264_21325.
1-Phosphatidyl-D-myo-inositol => Inositol 1-phosphate. 1-Phosphatidyl-D-myo-inositol + H2O <=> Inositol 1-phosphate + 1,2-Diacyl-sn-glycerol (R03332, EC 3.1.4.3, 4.6.1.13). Catalysed by phospholipase C: N4264_09595; 1-phosphatidylinositol phosphodiesterase: N4264_11055, N4264_11200.
Inositol 1-phosphate => myo-Inositol. Inositol 1-phosphate + H2O <=> myo-Inositol + Orthophosphate (R01185, EC 3.1.3.25). Catalysed by myo-inositol-1(or 4)-monophosphatase: N4264_21325.
3-Oxopropanoate => Acetyl-CoA. 3-Oxopropanoate + CoA + NAD+ <=> Acetyl-CoA + CO2 + NADH + H+ (R00705, EC 1.2.1.18, 1.2.1.27). Catalysed by malonate-semialdehyde dehydrogenase (acetylating) / methylmalonate-semialdehyde dehydrogenase: N4264_03925.
3-Oxopropanoate => Acetyl-CoA. 3-Oxopropanoate + CoA + NADP+ <=> Acetyl-CoA + CO2 + NADPH + H+ (R00706, EC 1.2.1.18). Catalysed by malonate-semialdehyde dehydrogenase (acetylating) / methylmalonate-semialdehyde dehydrogenase: N4264_03925.
Glycerone phosphate => D-Glyceraldehyde 3-phosphate. D-Glyceraldehyde 3-phosphate <=> Glycerone phosphate (R01015, EC 5.3.1.1). Catalysed by triosephosphate isomerase (TIM): tpiA (N4264_08860).
myo-Inositol 4-phosphate => myo-Inositol. myo-Inositol 4-phosphate + H2O <=> myo-Inositol + Orthophosphate (R01186, EC 3.1.3.25). Catalysed by myo-inositol-1(or 4)-monophosphatase: N4264_21325.
Phytic acid => D-myo-Inositol 1,2,4,5,6-pentakisphosphate. Phytic acid + H2O <=> D-myo-Inositol 1,2,4,5,6-pentakisphosphate + Orthophosphate (R03371, EC 3.1.3.8). Catalysed by 3-phytase: N4264_08680.
